MapMan bin: Nucleotide metabolism > purines > catabolism
Species: Eragrostis curvula
Database: MapMan bin assignment (PLAZA 5.0)
Identifier: 6.1.5
Parent bin: Nucleotide metabolism > purines
Child terms with annotated genes: Nucleotide metabolism > purines > catabolism > 5'-nucleotidase (1); Nucleotide metabolism > purines > catabolism > ureidoglycolate amidohydrolase (2); Nucleotide metabolism > purines > catabolism > guanosine deaminase (GSDA) (3); Nucleotide metabolism > purines > catabolism > NSH1-NSH2 nucleoside hydrolase heterodimer (10); Nucleotide metabolism > purines > catabolism > xanthine dehydrogenase (XDH) (2); Nucleotide metabolism > purines > catabolism > urate oxidase (UOX) (1); Nucleotide metabolism > purines > catabolism > S-allantoin synthase (TTL) (1); Nucleotide metabolism > purines > catabolism > allantoinase (1); Nucleotide metabolism > purines > catabolism > allantoate amidohydrolase (AAH) (1); Nucleotide metabolism > purines > catabolism > ureidoglycine aminohydrolase (1)

Nucleotide metabolism > purines > catabolism > 5'-nucleotidase (1):
EJB05_04250

Nucleotide metabolism > purines > catabolism > ureidoglycolate amidohydrolase (2):
EJB05_00610, EJB05_00595

Nucleotide metabolism > purines > catabolism > guanosine deaminase (GSDA) (3):
EJB05_03303, EJB05_03739, EJB05_13280

Nucleotide metabolism > purines > catabolism > NSH1-NSH2 nucleoside hydrolase heterodimer (10):
EJB05_32059, EJB05_32063, EJB05_44103, EJB05_47644, EJB05_47647, EJB05_47659, EJB05_47662, EJB05_50099, EJB05_50102, EJB05_55361

Nucleotide metabolism > purines > catabolism > xanthine dehydrogenase (XDH) (2):
EJB05_53661 EJB05_05956

Nucleotide metabolism > purines > catabolism > urate oxidase (UOX) (1):
EJB05_18338

Nucleotide metabolism > purines > catabolism > S-allantoin synthase (TTL) (1):
EJB05_06333

Nucleotide metabolism > purines > catabolism > allantoinase (1):
EJB05_40197

Nucleotide metabolism > purines > catabolism > allantoate amidohydrolase (AAH) (1):
EJB05_41867

Nucleotide metabolism > purines > catabolism > ureidoglycine aminohydrolase (1):
EJB05_12474
